A KEGG organism pathway
Organism: Halosimplex pelagicum (Prokaryotes > Archaea > Methanobacteriota > Halosimplex)
The steps and any description are KEGG's general ones. This genome's genes are matched to them by orthology.

## Reactions
- L-Methionine => S-Adenosyl-L-methionine. Orthophosphate + Diphosphate + S-Adenosyl-L-methionine <=> ATP + L-Methionine + H2O (R00177, EC 2.5.1.6). Catalysed by S-adenosylmethionine synthetase: HZS54_21505.
- cis-beta-D-Glucosyl-2-hydroxycinnamate => cis-2-Hydroxycinnamate. cis-beta-D-Glucosyl-2-hydroxycinnamate + H2O <=> cis-2-Hydroxycinnamate + D-Glucose (R04998, EC 3.2.1.21). Catalysed by beta-glucosidase: HZS54_07195, HZS54_17355, HZS54_25055.
- 3-Dehydroshikimate => 3,5-Dehydroshikimate. 3-Dehydroshikimate + NADP+ <=> 3,5-Dehydroshikimate + NADPH + H+ (R12885, EC 1.1.1.25). Catalysed by shikimate dehydrogenase: HZS54_00960.

The pathway described above: Biosynthesis of various plant secondary metabolites - Halosimplex pelagicum
KEGG pathway hpel00999
Class: Metabolism > Biosynthesis of other secondary metabolites
